# Vancomycin resistance - Vitreoscilla sp. C1
KEGG pathway vit01502
Organism: Vitreoscilla sp. C1 (Prokaryotes > Bacteria > Betaproteobacteria > Vitreoscilla)
Derived from the reference map by orthology, which does not show that the pathway is active here.
Class: Human Diseases > Drug resistance: antimicrobial

Vancomycin (VCM) is a glycopeptide antibiotic agent that inhibits the synthesis of peptidolgycan in the production of bacterial cell walls. It is active in most Gram-positive bacteria and acts by binding to the D-Ala-D-Ala C-terminus of pentapeptide, thus blocking the addition of subunits to the peptidoglycan backbone. The resistance to VCM was first described among enterococci in the late 1980s in Europe. Subsequently, vancomycin-resistant enteococci (VRE) have been observed in many countries. The genes encoding resistance are carried on plasmids that can tranfer themselves from cell to cell and on tranponsons that can jump from plamids to the chromosome. Up to now, at least six resistance operon types are characterized, namely VanA, VanB, VanC, VanD, VanE and VanG. The VanA and VanB operons are detected on plasmids or in the chromosome, whereas the rest are found in the chromosome. In addition, Streptomyces, which is non-pathogenic, non-glycopeptide-producing actinomycete, also shows high-level resistance to VCM. In Streptomyces, novel genes (vanK and vanJ) are characterized with no counterparts found in the resistance clusters of pathogenic bacteria. The expression of vancomycin resistance pathway is induced by the VanS-VanR two component system, and D-Ala-D-Lac or D-Ala-D-Ser dipsipeptides are formed in place of D-Ala-D-Ala dipeptide. Thus, VCM cannot bind to pentadepsipeptide[D-Lac] or pentadepsipeptide[D-Ser]. The D-Ala-D-Lac variation shows high levels of resistance to VCM, especially in VanA type, wheras the D-Ala-D-Ser variation shows low levels of resistance. The modified pepidoglycan can interact with cross-linking enzymes (PBPs), thus cell wall is successfully formed.

## Genes
* ADP71_25490: D-alanine--D-alanine ligase
* ADP71_21450: alanine racemase [K01775; EC 5.1.1.1]
* ADP71_25570: UDP-N-acetylmuramoyl-tripeptide--D-alanyl-D-alanine ligase [K01929; EC 6.3.2.10]
* ADP71_25560: phospho-N-acetylmuramoyl-pentapeptide-transferase [K01000; EC 2.7.8.13]
* ADP71_25520: UDP-N-acetylglucosamine--N-acetylmuramyl-(pentapeptide) pyrophosphoryl-undecaprenol N-acetylglucosamine transferase [K02563; EC 2.4.1.227]
